D-alanine biosynthesis in Mycobacterium nebraskense

Class: Amino-acid biosynthesis. Proteins placed by automatic annotation (unreviewed entries).

Sub-pathway: D-alanine from L-alanine
Step 1 of 1: alanine racemase (EC 5.1.1.1). Genes: AWC17_22000 (A0A1X2A2I2)
  L-alanine = D-alanine [RHEA:20249]
